Organism: Parasedimentitalea huanghaiensis. Proteins placed by automatic annotation (unreviewed entries).

Sub-pathway: isopentenyl diphosphate from 1-deoxy-D-xylulose 5-phosphate
Step 1 of 6: 1-deoxy-D-xylulose-5-phosphate reductoisomerase (EC 1.1.1.267). Genes: dxr (GO984_01060, A0A6L6WAV5)
  2-C-methyl-D-erythritol 4-phosphate + NADP(+) = 1-deoxy-D-xylulose 5-phosphate + NADPH + H(+) [RHEA:13717]
Step 3 of 6: 4-(cytidine 5'-diphospho)-2-C-methyl-D-erythritol kinase (EC 2.7.1.148). Genes: ispE (GO984_04735, A0A6L6WCY8)
  4-CDP-2-C-methyl-D-erythritol + ATP = 4-CDP-2-C-methyl-D-erythritol 2-phosphate + ADP + H(+) [RHEA:18437]
Step 4 of 6: 2-C-methyl-D-erythritol 2,4-cyclodiphosphate synthase (EC 4.6.1.12); 2-C-methyl-D-erythritol 4-phosphate cytidylyltransferase (EC 2.7.7.60). Genes: ispDF (GO984_01280, A0A6L6WB51)
  4-CDP-2-C-methyl-D-erythritol 2-phosphate = 2-C-methyl-D-erythritol 2,4-cyclic diphosphate + CMP [RHEA:23864]
  2-C-methyl-D-erythritol 4-phosphate + CTP + H(+) = 4-CDP-2-C-methyl-D-erythritol + diphosphate [RHEA:13429]
Step 5 of 6: (E)-4-hydroxy-3-methylbut-2-enyl-diphosphate synthase (flavodoxin) (EC 1.17.7.3). Genes: ispG (GO984_21000, A0A6L6WKV1)
  (2E)-4-hydroxy-3-methylbut-2-enyl diphosphate + oxidized [flavodoxin] + H2O + 2 H(+) = 2-C-methyl-D-erythritol 2,4-cyclic diphosphate + reduced [flavodoxin] [RHEA:43604]
Step 6 of 6: 4-hydroxy-3-methylbut-2-enyl diphosphate reductase (EC 1.17.7.4). Genes: ispH (GO984_17865, A0A6L6WIQ7)
  dimethylallyl diphosphate + 2 oxidized [2Fe-2S]-[ferredoxin] + H2O = (2E)-4-hydroxy-3-methylbut-2-enyl diphosphate + 2 reduced [2Fe-2S]-[ferredoxin] + 2 H(+) [RHEA:24825]
  isopentenyl diphosphate + 2 oxidized [2Fe-2S]-[ferredoxin] + H2O = (2E)-4-hydroxy-3-methylbut-2-enyl diphosphate + 2 reduced [2Fe-2S]-[ferredoxin] + 2 H(+) [RHEA:24488]

Pathway: isopentenyl diphosphate biosynthesis via DXP pathway (isoprenoid biosynthesis) in Parasedimentitalea huanghaiensis.
